Organism: Geomesophilobacter sediminis. Proteins placed by automatic annotation (unreviewed entries).

Sub-pathway: L-leucine from 3-methyl-2-oxobutanoate
Step 1 of 4: 2-isopropylmalate synthase (EC 2.3.3.13). Genes: leuA (JFN93_02060, A0A8J7IVZ1)
  3-methyl-2-oxobutanoate + acetyl-CoA + H2O = (2S)-2-isopropylmalate + CoA + H(+) [RHEA:21524]
Step 2 of 4: 3-isopropylmalate dehydratase (EC 4.2.1.33). Genes: leuC (JFN93_02100, A0A8J7LU84)
  (2R,3S)-3-isopropylmalate = (2S)-2-isopropylmalate [RHEA:32287]
Step 3 of 4: 3-isopropylmalate dehydrogenase (EC 1.1.1.85). Genes: leuB (JFN93_14265, A0A8J7M0L9)
  (2R,3S)-3-isopropylmalate + NAD(+) = 4-methyl-2-oxopentanoate + CO2 + NADH [RHEA:32271]
Step 4 of 4: branched-chain-amino-acid transaminase (EC 2.6.1.42). Genes: JFN93_18005 (A0A8J7S989)
  L-isoleucine + 2-oxoglutarate = (S)-3-methyl-2-oxopentanoate + L-glutamate [RHEA:24801]
  L-valine + 2-oxoglutarate = 3-methyl-2-oxobutanoate + L-glutamate [RHEA:24813]
  L-leucine + 2-oxoglutarate = 4-methyl-2-oxopentanoate + L-glutamate [RHEA:18321]

Pathway: L-leucine biosynthesis (amino-acid biosynthesis) in Geomesophilobacter sediminis.
